Lyases: other lyases (EC 4.99) in the metabolic network seed_Seed198094_1 of Bacillus anthracis

- protoheme ferro-lyase (protoporphyrin-forming) (rxn00224): Protoporphyrin + Fe(2+) <=> heme b + 2 H(+) [cytoplasm]. Genes: peg.993 or peg.1068. EC 4.99.1.1
- S-Adenosyl-L-methionine:uroporphyrin-III C-methyltransferase (rxn02056): siroheme + 2 H(+) <=> Fe(2+) + sirohydrochlorin [cytoplasm]. Genes: peg.1330 or peg.1969. EC 4.99.1.4
